EMBL GEMs Legionella drancourtii LLAP12: Inorganic Ion Transport and Metabolism
Organism: Legionella drancourtii LLAP12
24 reactions and 14 genes.
The model file names no subsystems; reactions are grouped by the subsystem or pathway that their identifiers have in BiGG, VMH, KEGG or MetaCyc, so a group may be only a fragment of its pathway.

1. Arsenate reductase (ASR), EC 1.20.4.1
   Arsenate + 2 Reduced glutathione => Arsenite + Oxidized glutathione + H2O  (cytosol)
   Genes: WP_006869636.1

2. Chloride transport out via proton antiport (2:1) (periplasm) (CLt3_2pp)
   H+ [cytosol] + 2 Chloride [periplasm] => 2 Chloride [cytosol] + H+ [periplasm]
   Genes: WP_006872791.1

3. Cobalt (Co+2) transport out via proton antiport (periplasm) (COBALT2t3pp)
   Co2+ [cytosol] + H+ [periplasm] => H+ [cytosol] + Co2+ [periplasm]
   Genes: WP_006871704.1

4. Cuprous Oxidase (Cu+1) (CU1Opp), EC 1.16.3
   4 Cu+ + 4 H+ + O2 => 4 Cu2+ + 2 H2O  (periplasm)
   Genes: WP_006871421.1 or WP_040534368.1

5. Iron (II) transport via ABC system (periplasm) (FE2abcpp)
   ATP [cytosol] + H2O [cytosol] + Fe2+ [periplasm] => ADP [cytosol] + Fe2+ [cytosol] + H+ [cytosol] + Phosphate [cytosol]
   Genes: WP_006872048.1

6. Ferroxidase (FEROpp), EC 1.16.3.1
   4 Fe2+ + 4 H+ + O2 => 4 Fe3+ + 2 H2O  (periplasm)
   Genes: WP_006871421.1 or WP_040534368.1

7. Magnesium (Mg+2) ABC transporter (ubtake, periplasm) (MG2uabcpp), EC 3.6.3.2
   ATP [cytosol] + H2O [cytosol] + Magnesium [periplasm] => ADP [cytosol] + H+ [cytosol] + Magnesium [cytosol] + Phosphate [cytosol]
   Genes: WP_006871448.1

8. Manganese (Mn+2) transport out via proton antiport (periplasm) (MN2t3pp)
   Mn2+ [cytosol] + H+ [periplasm] => H+ [cytosol] + Mn2+ [periplasm]
   Genes: WP_006871704.1

9. Sodium proton antiporter (H:NA is 2) (periplasm) (NAt3_2pp)
   Sodium [cytosol] + 2 H+ [periplasm] => 2 H+ [cytosol] + Sodium [periplasm]
   Genes: WP_006869512.1 or WP_006871920.1

10. Sodium transport out via proton antiport (cytoplasm to periplasm) (NAt3pp)
   Sodium [cytosol] + H+ [periplasm] => H+ [cytosol] + Sodium [periplasm]
   Genes: WP_006871637.1

11. Ammonia reversible transport (periplasm) (NH4tpp)
   Ammonium [periplasm] <=> Ammonium [cytosol]
   Genes: none (spontaneous)

12. Nitrate transport in via nitrite antiport (periplasm) (NO3t7pp)
   Nitrite [cytosol] + Nitrate [periplasm] => Nitrate [cytosol] + Nitrite [periplasm]

13. NO transport (diffusion) (NOtpp)
   Nitric oxide [periplasm] <=> Nitric oxide [cytosol]
   Genes: none (spontaneous)

14. O2 transport via diffusion (periplasm) (O2tpp)
   O2 [periplasm] <=> O2 [cytosol]
   Genes: none (spontaneous)

15. Phosphate reversible transport via symport (periplasm) (PIt2rpp)
   H+ [periplasm] + Phosphate [periplasm] <=> H+ [cytosol] + Phosphate [cytosol]
   Genes: WP_006869449.1

16. Sulfate transport in via proton symport (periplasm to cytoplasm) (SO4t2pp)
   H+ [periplasm] + Sulfate [periplasm] => H+ [cytosol] + Sulfate [cytosol]

17. Cadmium (Cd+2) transport out via proton antiport (periplasm) (CD2t3pp)
   Cadmium [cytosol] + H+ [periplasm] => H+ [cytosol] + Cadmium [periplasm]
   Genes: WP_006871704.1

18. Cadmium (+2) transport in via permease (no H+) (CD2tpp)
   Cadmium [periplasm] => Cadmium [cytosol]

19. Potassium transport in via proton symport (periplasm) (Kt2pp)
   H+ [periplasm] + Potassium [periplasm] => H+ [cytosol] + Potassium [cytosol]
   Genes: WP_006869540.1

20. Potassium transport out via proton antiport (periplasm) (Kt3pp)
   Potassium [cytosol] + H+ [periplasm] => H+ [cytosol] + Potassium [periplasm]
   Genes: WP_006871563.1 or WP_006871637.1 or WP_040534201.1

21. Nickle (Ni+2) transport out via proton antiport (periplasm) (NI2t3pp)
   Nickel [cytosol] + H+ [periplasm] => H+ [cytosol] + Nickel [periplasm]
   Genes: WP_006871704.1

22. Nickel transport via ABC system (uptake, periplasm) (NI2uabcpp), EC 3.6.3.24
   ATP [cytosol] + H2O [cytosol] + Nickel [periplasm] => ADP [cytosol] + H+ [cytosol] + Nickel [cytosol] + Phosphate [cytosol]
   Genes: WP_006871448.1

23. Zinc (Zn+2) transport out via proton antiport (periplasm) (ZN2t3pp)
   Zinc [cytosol] + H+ [periplasm] => H+ [cytosol] + Zinc [periplasm]
   Genes: WP_006871704.1

24. Zinc transport in via permease (no H+) (ZN2tpp)
   Zinc [periplasm] => Zinc [cytosol]